Organism: Staphylococcus epidermidis ATCC 12228, genome GCF_000007645.1 (Bacilli); 6 of 10 orthologous groups of one pathway present.

- ThrA, Homoserine dehydrogenase (COG0460; EC 1.1.1.3): SE_RS04765 (WP_002439624.1, 426 aa)
  (1) L-homoserine + NAD(+) = L-aspartate 4-semialdehyde + NADH + H(+). (2) L-homoserine + NADP(+) = L-aspartate 4-semialdehyde + NADPH + H(+)
- MetC, Cystathionine gamma-synthase (COG0626; EC 2.5.1.48): SE_RS11355 (WP_001829386.1, 381 aa), SE_RS11605 (WP_002485214.1, 367 aa), SE_RS11610 (WP_002437219.1, 391 aa)
  O-succinyl-L-homoserine + L-cysteine = L,L-cystathionine + succinate + H(+)
- MET2, Homoserine O-acetyltransferase (COG2021; EC 2.3.1.31): SE_RS00060 (WP_001831747.1, 322 aa)
  L-homoserine + acetyl-CoA = O-acetyl-L-homoserine + CoA
- MetE, Methionine synthase II (cobalamin-independent) (COG0620; EC 2.1.1.14): SE_RS11620 (WP_002437223.1, 748 aa)
  5-methyltetrahydropteroyltri-L-glutamate + L-homocysteine = tetrahydropteroyltri-L-glutamate + L-methionine
- MetH1, Methionine synthase I (cobalamin-dependent), methyltransferase domain (COG0646; EC 2.1.1.13): SE_RS11615 (WP_002469161.1, 612 aa)
  (6S)-5-methyl-5,6,7,8-tetrahydrofolate + L-homocysteine = (6S)-5,6,7,8-tetrahydrofolate + L-methionine
- MetK, S-adenosylmethionine synthetase (COG0192; EC 2.5.1.6): SE_RS06915 (WP_001829830.1, 399 aa)
  L-methionine + ATP + H2O = S-adenosyl-L-methionine + phosphate + diphosphate
Not found in this genome: MetA (COG1897), MET17 (COG2873), MetH2 (COG1410), MetK2 (COG1812)

Pathway or system: Methionine biosynthesis.
